One subsystem of AGORA2 Paeniclostridium sordellii MGYG HGUT 00157, a genome-scale metabolic model of Paeniclostridium sordellii MGYG HGUT 00157, version 2.01: 12 reactions and 14 genes.
Reactions are grouped by the subsystem they have in other AGORA2 strains.

- S-Adenosyl-L-homocysteine + Water <=> Adenosine + L-homocysteine in the cytoplasm. Adenosylhomocysteinase (EC 3.3.1.1), encoded by Paeniclostridium_sordellii_MGYG_HGUT_00157__.RAST.CDS.1063. MetaNetX MNXR578.
- 5-Methyltetrahydrofolate + L-homocysteine <=> proton + L-methionine + 5,6,7,8-Tetrahydrofolate in the cytoplasm. 5-MethyltetrahydrofolateL-homocysteine S-methyltransferase (EC 2.1.1.13), encoded by Paeniclostridium_sordellii_MGYG_HGUT_00157__.RAST.CDS.1283. MetaNetX MNXR3495.
- ATP + Water + L-methionine => S-Adenosyl-L-methionine + hydrogenphosphate + Diphosphate in the cytoplasm. Methionine Adenosyltransferase (EC 2.5.1.6), encoded by Paeniclostridium_sordellii_MGYG_HGUT_00157__.RAST.CDS.306 or Paeniclostridium_sordellii_MGYG_HGUT_00157__.RAST.CDS.804. Rhea 21083; KEGG R00177; MetaNetX MNXR101407.
- Water + L-methionine => 2-Oxobutanoate + Methanethiol + Ammonium in the cytoplasm. methionine g lyase (EC 4.4.1.11), no gene assigned. MetaNetX MNXR83302.
- L-Methionine Sulfoxide + Reduced thioredoxin <=> Water + L-methionine + Oxidized thioredoxin in the cytoplasm. L-methionine-S-oxide reductase, reversible (EC 1.8.4.13, 1.8.4.14), encoded by Paeniclostridium_sordellii_MGYG_HGUT_00157__.RAST.CDS.645. MetaNetX MNXR83306.
- O-Acetyl-L-serine + Reduced thioredoxin + thiosulfate(2-) <=> Acetate + L-cysteine + proton + Sulfite + Oxidized thioredoxin in the cytoplasm. cysteine synthase (Thiosulfate) (EC 2.5.1.47), encoded by Paeniclostridium_sordellii_MGYG_HGUT_00157__.RAST.CDS.2543. MetaNetX MNXR82091.
- L-cysteine + Water => Hydrogen sulfide + Ammonium + Pyruvate in the cytoplasm. Cysteine Desulfhydrase (EC 4.4.1.1), encoded by Paeniclostridium_sordellii_MGYG_HGUT_00157__.RAST.CDS.2779. MetaNetX MNXR82085.
- O-Acetyl-L-serine + Hydrogen sulfide => Acetate + L-cysteine + proton in the cytoplasm. cysteine synthase (EC 2.5.1.47), encoded by Paeniclostridium_sordellii_MGYG_HGUT_00157__.RAST.CDS.2543. MetaNetX MNXR30965.
- S-Adenosyl-L-homocysteine + Water <=> Adenine + S-Ribosyl-L-homocysteine in the cytoplasm. S-adenosylhomocysteine nucleosidase reversible (EC 3.2.2.9), encoded by (Paeniclostridium_sordellii_MGYG_HGUT_00157__.RAST.CDS.2569 or Paeniclostridium_sordellii_MGYG_HGUT_00157__.RAST.CDS.89 or Paeniclostridium_sordellii_MGYG_HGUT_00157__.RAST.CDS.1588) and (Paeniclostridium_sordellii_MGYG_HGUT_00157__.RAST.CDS.2569 or Paeniclostridium_sordellii_MGYG_HGUT_00157__.RAST.CDS.89 or Paeniclostridium_sordellii_MGYG_HGUT_00157__.RAST.CDS.1588). MetaNetX MNXR579.
- L-cystathionine + Water => L-homocysteine + Ammonium + Pyruvate in the cytoplasm. cystathionine b-lyase (EC 4.4.1.8), encoded by Paeniclostridium_sordellii_MGYG_HGUT_00157__.RAST.CDS.2779. MetaNetX MNXR93712.
- Acetyl-CoA + L-serine => O-Acetyl-L-serine + Coenzyme A in the cytoplasm. Serine acetyltransferase (EC 2.3.1.30), encoded by Paeniclostridium_sordellii_MGYG_HGUT_00157__.RAST.CDS.2544 or Paeniclostridium_sordellii_MGYG_HGUT_00157__.RAST.CDS.271. MetaNetX MNXR4808.
- L-serine => Ammonium + Pyruvate in the cytoplasm. L-Serine Ammonia-Lyase Ec:4.3.1.17, encoded by Paeniclostridium_sordellii_MGYG_HGUT_00157__.RAST.CDS.1648 and Paeniclostridium_sordellii_MGYG_HGUT_00157__.RAST.CDS.1649. MetaNetX MNXR84190.

Genes: Paeniclostridium_sordellii_MGYG_HGUT_00157__.RAST.CDS.1063, Paeniclostridium_sordellii_MGYG_HGUT_00157__.RAST.CDS.2569, Paeniclostridium_sordellii_MGYG_HGUT_00157__.RAST.CDS.89, Paeniclostridium_sordellii_MGYG_HGUT_00157__.RAST.CDS.1588, Paeniclostridium_sordellii_MGYG_HGUT_00157__.RAST.CDS.2779, Paeniclostridium_sordellii_MGYG_HGUT_00157__.RAST.CDS.2543, Paeniclostridium_sordellii_MGYG_HGUT_00157__.RAST.CDS.306, Paeniclostridium_sordellii_MGYG_HGUT_00157__.RAST.CDS.804, Paeniclostridium_sordellii_MGYG_HGUT_00157__.RAST.CDS.645, Paeniclostridium_sordellii_MGYG_HGUT_00157__.RAST.CDS.1283, Paeniclostridium_sordellii_MGYG_HGUT_00157__.RAST.CDS.2544, Paeniclostridium_sordellii_MGYG_HGUT_00157__.RAST.CDS.271, Paeniclostridium_sordellii_MGYG_HGUT_00157__.RAST.CDS.1648, Paeniclostridium_sordellii_MGYG_HGUT_00157__.RAST.CDS.1649

Subsystem: Methionine and cysteine metabolism